UDP-alpha-D-glucuronate biosynthesis in Illadopsis cleaveri

Class: Nucleotide-sugar biosynthesis. Proteins placed by automatic annotation (unreviewed entries).

Sub-pathway: UDP-alpha-D-glucuronate from UDP-alpha-D-glucose
Step 1 of 1: UDP-glucose 6-dehydrogenase (EC 1.1.1.22). Genes: Ugdh (ILLCLE_R09304, A0A7L1BHC9)
  UDP-alpha-D-glucose + 2 NAD(+) + H2O = UDP-alpha-D-glucuronate + 2 NADH + 3 H(+) [RHEA:23596]
